OR4C13
Organism: Homo sapiens
Evidence: text mining, prediction, high-throughput screens or automatic expansion of pathway diagrams; not curated as such by hand
Identifier: Q8NGP0
Protein name: Olfactory receptor 4C13

Text-mined or predicted regulation:
1. Transcription factors without a cited paper, each regulates transcription of OR4C13: STAT1 [PAZAR, DoRothEA confidence D]